Glycerophospholipid metabolism in Paracoccus sanguinis

Class: Membrane lipid metabolism. Proteins placed by automatic annotation (unreviewed entries).

Member: glycerol-3-phosphate dehydrogenase [NAD(P)(+)] (EC 1.1.1.94); glycerol-3-phosphate dehydrogenase (NAD(+)) (EC 1.1.1.8). Genes: gpsA (SAMN05444276_101836, A0A1H2T5P7)
  sn-glycerol 3-phosphate + NAD(+) = dihydroxyacetone phosphate + NADH + H(+) [RHEA:11092]
  sn-glycerol 3-phosphate + NADP(+) = dihydroxyacetone phosphate + NADPH + H(+) [RHEA:11096]
